# Enzyme classification > EC_2 transferases > EC_2.5 transferase transferring alkyl or aryl group, other than methyl group

Organism: Ananas comosus
Source: MapMan bin assignment (PLAZA 5.0)

Genes assigned to this bin (11):
Aco029427, LOC109728190, Aco026533, Aco021683, Aco010469, LOC109709955, Aco000422, LOC109726964, Aco024308, LOC109721873, Aco022263

Identifier: 50.2.5
Parent bin: Enzyme classification > EC_2 transferases
